L-tryptophan biosynthesis in Allobosea lupini

Class: Amino-acid biosynthesis. Proteins placed by automatic annotation (unreviewed entries).

Sub-pathway: L-tryptophan from chorismate
Step 1 of 5: anthranilate synthase (EC 4.1.3.27). Genes: trpE (SAMN04515666_101201, A0A1H7FYU3)
  chorismate + L-glutamine = anthranilate + pyruvate + L-glutamate + H(+) [RHEA:21732]
Step 2 of 5: anthranilate phosphoribosyltransferase (EC 2.4.2.18). Genes: trpD (SAMN04515666_101187, A0A1H7FXR7)
  N-(5-phospho-beta-D-ribosyl)anthranilate + diphosphate = 5-phospho-alpha-D-ribose 1-diphosphate + anthranilate [RHEA:11768]
Step 3 of 5: phosphoribosylanthranilate isomerase (EC 5.3.1.24). Genes: trpF (SAMN04515666_104297, A0A1H7R8K3)
  N-(5-phospho-beta-D-ribosyl)anthranilate = 1-(2-carboxyphenylamino)-1-deoxy-D-ribulose 5-phosphate [RHEA:21540]
Step 4 of 5: indole-3-glycerol-phosphate synthase (EC 4.1.1.48). Genes: trpC (SAMN04515666_101186, A0A1H7FXJ0)
  1-(2-carboxyphenylamino)-1-deoxy-D-ribulose 5-phosphate + H(+) = (1S,2R)-1-C-(indol-3-yl)glycerol 3-phosphate + CO2 + H2O [RHEA:23476]
Step 5 of 5: tryptophan synthase (EC 4.2.1.20). Genes: trpB (SAMN04515666_104298, A0A1H7R9G9), trpA (SAMN04515666_104305, A0A1H7R9P2)
  (1S,2R)-1-C-(indol-3-yl)glycerol 3-phosphate + L-serine = D-glyceraldehyde 3-phosphate + L-tryptophan + H2O [RHEA:10532]
